L-proline degradation into L-glutamate in Microlunatus elymi

Class: Amino-acid degradation. Proteins placed by automatic annotation (unreviewed entries).

Sub-pathway: L-glutamate from L-proline
Step 2 of 2: L-glutamate gamma-semialdehyde dehydrogenase (EC 1.2.1.88). Genes: pruA (FOE78_11305, A0A516PZ39)
  L-glutamate 5-semialdehyde + NAD(+) + H2O = L-glutamate + NADH + 2 H(+) [RHEA:30235]
